Tetrahydrofolate biosynthesis in Ascidiaceihabitans donghaensis

Class: Cofactor biosynthesis. Proteins placed by automatic annotation (unreviewed entries).

Sub-pathway: 7,8-dihydrofolate from 2-amino-4-hydroxy-6-hydroxymethyl-7,8-dihydropteridine diphosphate and 4-aminobenzoate
Step 1 of 2: dihydropteroate synthase (EC 2.5.1.15). Genes: folP (ASD8599_02621, A0A2R8BFT7)
  (7,8-dihydropterin-6-yl)methyl diphosphate + 4-aminobenzoate = 7,8-dihydropteroate + diphosphate [RHEA:19949]
Step 2 of 2: tetrahydrofolate synthase (EC 6.3.2.17); dihydrofolate synthase (EC 6.3.2.12). Genes: folC (ASD8599_03779, A0A2R8BJ22)
  (6S)-5,6,7,8-tetrahydrofolyl-(gamma-L-Glu)(n) + L-glutamate + ATP = (6S)-5,6,7,8-tetrahydrofolyl-(gamma-L-Glu)(n+1) + ADP + phosphate + H(+) [RHEA:10580]
  7,8-dihydropteroate + L-glutamate + ATP = 7,8-dihydrofolate + ADP + phosphate + H(+) [RHEA:23584]
  (6R)-5,10-methylenetetrahydrofolyl-(gamma-L-Glu)(n) + L-glutamate + ATP = (6R)-5,10-methylenetetrahydrofolyl-(gamma-L-Glu)(n+1) + ADP + phosphate + H(+) [RHEA:51912]
  10-formyltetrahydrofolyl-(gamma-L-Glu)(n) + L-glutamate + ATP = 10-formyltetrahydrofolyl-(gamma-L-Glu)(n+1) + ADP + phosphate + H(+) [RHEA:51904]

Sub-pathway: 5,6,7,8-tetrahydrofolate from 7,8-dihydrofolate
Step 1 of 1: dihydrofolate reductase (EC 1.5.1.3). Genes: folA (ASD8599_01331, A0A2R8BBZ1)
  (6S)-5,6,7,8-tetrahydrofolate + NADP(+) = 7,8-dihydrofolate + NADPH + H(+) [RHEA:15009]

Not placed at a step:
Other members. Genes: folK (ASD8599_03342, A0A2R8BHV2)
